L-lysine biosynthesis via DAP pathway in Penicillium flavigenum

Class: Amino-acid biosynthesis. Proteins placed by automatic annotation (unreviewed entries).

Sub-pathway: LL-2,6-diaminopimelate from (S)-tetrahydrodipicolinate (succinylase route)
Step 3 of 3: succinyl-diaminopimelate desuccinylase (EC 3.5.1.18). Genes: PENFLA_c018G05303 (A0A1V6T054)
  N-succinyl-(2S,6S)-2,6-diaminopimelate + H2O = (2S,6S)-2,6-diaminopimelate + succinate [RHEA:22608]
